Nitrogen metabolism in Bradyrhizobium erythrophlei MT12
Subsystem of EMBL GEMs Bradyrhizobium erythrophlei MT12, a genome-scale metabolic model of Bradyrhizobium erythrophlei MT12. It holds 10 reactions and 9 genes.
The model file names no subsystems; reactions are grouped by the subsystem or pathway that their identifiers have in BiGG, VMH, KEGG or MetaCyc, so a group may be only a fragment of its pathway.

- Allantoin + H2O => Allantoate + H+ in the cytosol. Allantoinase (EC 3.5.2.5), encoded by WP_092124839.1 or WP_092125759.1.
- ATP + CO2 + Ammonium <=> ADP + Carbamoyl phosphate + 2 H+ in the cytosol. Carbamate kinase (EC 2.7.2.2), encoded by WP_092115048.1.
- Cyanate + 3 H+ + Bicarbonate => 2 CO2 + Ammonium in the cytosol. Cyanate aminohydrolase (EC 4.2.1.104), encoded by WP_092115321.1.
- CO2 + 5,10-Methylenetetrahydrofolate + NADH + Ammonium => Glycine + NAD+ + 5,6,7,8-Tetrahydrofolate in the cytosol. GLYCL 2 (EC 2.1.2.10), encoded by WP_092115340.1.
- CO2 + H2O <=> Carbonic acid in the cytosol. Carboxylic acid dissociation, encoded by WP_092115421.1 or WP_092121449.1.
- NADH + 2 Nitric oxide + 2 O2 => H+ + NAD+ + 2 Nitrate in the cytosol. Nitric oxide dioxygenase (EC 1.14.12.17), encoded by WP_092123889.1.
- 2 H+ + Nitrate + 2 Reduced ferredoxin => H2O + Nitrite + 2 Oxidized ferredoxin in the cytosol. Ferredoxin-nitrate reductase (EC 1.7.7.2), encoded by WP_092115025.1.
- NADPH + 2 Nitric oxide + 2 O2 => H+ + NADP+ + 2 Nitrate in the cytosol. Nitric oxide dioxygenase (EC 1.14.12.17), encoded by WP_092123889.1.
- 3 Menaquinol 8 [cytosol] + 2 H+ [periplasm] + Nitrite [periplasm] => 3 Menaquinone 8 [cytosol] + 2 H2O [periplasm] + Ammonium [periplasm]. Nitrite Reductase (Menaquinole-8, periplasm), no gene assigned.
- 2 H+ + H2O + (-)-Ureidoglycolate => CO2 + Glyoxylate + 2 Ammonium in the cytosol. Ureidoglycolate hydrolase (EC 3.5.3.19), no gene assigned.